# Pantoea sp. GABEPS69

Carbohydrate-active enzymes of this genome, by CAZy family (locus or protein name [GenBank protein]).
Taxonomy ID: 3028805
Lineage: cellular organisms; Bacteria; Pseudomonadati; Pseudomonadota; Gammaproteobacteria; Enterobacterales; Erwiniaceae; Pantoea; unclassified Pantoea
Glycoside Hydrolases (GH) in 53 proteins; GlycosylTransferases (GT) in 58 proteins; Carbohydrate Esterases (CE) in 3 proteins; Carbohydrate-Binding Modules (CBM) in 10 proteins

GH1
  PVE98_21280 [XLD72957.1]
  PVE98_03545 [XLD71563.1]
  PVE98_12475 [XLD69556.1]
  PVE98_21305 (AscB) [XLD72962.1]
GH1+GT4
  PVE98_21325 [XLD72965.1]
GH2
  PVE98_05655 (LacZ) [XLD71938.1]
  PVE98_15350 [XLD70092.1]
  PVE98_21220 [XLD72946.1]
GH3
  PVE98_12170 (NagZ) [XLD69500.1]
  PVE98_13485 (BglX) [XLD69746.1]
GH8
  PVE98_18875 [XLD70737.1]
GH13
  PVE98_07955 (AmyA) [XLD72369.1]
  PVE98_11925 (TreY) [XLD69456.1]
  PVE98_01195 [XLD71130.1]
GH15
  PVE98_13520 [XLD69753.1]
  PVE98_19925 [XLD73167.1]
GH19
  PVE98_11420 [XLD69357.1]
GH23
  PVE98_07790 [XLD72338.1]
  PVE98_04615 (MltF) [XLD71756.1]
  PVE98_11710 (EmtA) [XLD69413.1]
  PVE98_23335 [XLD73640.1]
  PVE98_22870 [XLD73438.1]
  PVE98_16875 (SltY) [XLD70374.1]
  PVE98_03260 (MltC) [XLD71508.1]
GH23+CBM50+CBM50
  PVE98_15955 (MltD) [XLD70201.1]
GH24
  PVE98_11465 [XLD69365.1]
  PVE98_15485 [XLD70117.1]
  PVE98_08295 [XLD72434.1]
  PVE98_07680 [XLD72317.1]
  PVE98_02530 [XLD71373.1]
  PVE98_04045 [XLD71653.1]
GH28
  PVE98_17820 [XLD70547.1]
GH31
  PVE98_03025 [XLD71465.1]
GH32
  PVE98_22545 [XLD73515.1]
GH33
  PVE98_21015 [XLD73369.1]
GH37
  PVE98_11645 (TreA) [XLD69400.1]
  PVE98_03160 [XLD72789.1]
GH43
  PVE98_16410 [XLD70283.1]
GH73
  PVE98_12300 (FlgJ) [XLD69525.1]
GH77
  PVE98_22445 (MalQ) [XLD73495.1]
  PVE98_01170 (MalQ) [XLD71125.1]
GH88
  PVE98_20805 [XLD73330.1]
GH102
  PVE98_15660 (MltA) [XLD70151.1]
GH103
  PVE98_03820 (MltB) [XLD71614.1]
GH105
  PVE98_12200 [XLD69505.1]
GH186
  PVE98_06040 [XLD72012.1]
  PVE98_12460 [XLD72871.1]
GHnc
  PVE98_24270 [XLD73705.1]
  PVE98_24280 [XLD73707.1]
GT1
  PVE98_22120 [XLD73112.1]
GT2
  PVE98_18845 (BcsA) [XLD70731.1]
  PVE98_12810 [XLD69616.1]
  PVE98_06570 [XLD72111.1]
  PVE98_12820 [XLD69618.1]
  PVE98_18895 (BcsA) [XLD70741.1]
  PVE98_15435 (fragment) [XLD70108.1]
  PVE98_06630 [XLD72122.1]
  PVE98_19210 [XLD70799.1]
  PVE98_15445 [XLD70110.1]
  PVE98_21245 [XLD72950.1]
  PVE98_19230 [XLD70803.1]
  PVE98_23740 [XLD73710.1]
  PVE98_08445 [XLD72462.1]
  PVE98_06565 [XLD72110.1]
  PVE98_09360 (ArnC) [XLD72629.1]
  PVE98_19190 [XLD70796.1]
  PVE98_12455 (MdoH) [XLD69553.1]
GT4
  PVE98_06575 [XLD72112.1]
  PVE98_19145 [XLD70788.1]
  PVE98_19220 [XLD70801.1]
  PVE98_19180 [XLD70794.1]
  PVE98_06635 [XLD72123.1]
  PVE98_06590 [XLD72115.1]
  PVE98_19200 [XLD72912.1]
GT4+GT2
  PVE98_07870 (fragment) [XLD72828.1]
GT5
  PVE98_01140 (GlgA) [XLD71120.1]
GT8
  PVE98_06890 [XLD72172.1]
GT9
  PVE98_19175 (RfaC) [XLD70793.1]
  PVE98_19215 (RfaQ) [XLD70800.1]
  PVE98_19170 (RfaF) [XLD70792.1]
GT17
  PVE98_08625 [XLD72495.1]
GT19
  PVE98_16075 (LpxB) [XLD70220.1]
GT20
  PVE98_08080 (OtsA) [XLD72392.1]
  PVE98_09615 [XLD72678.1]
GT26
  PVE98_18700 (WecG) [XLD70703.1]
GT28
  PVE98_16510 (MurG) [XLD70303.1]
GT30
  PVE98_19225 (WaaA) [XLD70802.1]
GT35
  PVE98_22450 (MalP) [XLD73496.1]
  PVE98_01145 (GlgP) [XLD71121.1]
GT51
  PVE98_01255 (MrcA) [XLD71142.1]
  PVE98_17620 (MtgA) [XLD70510.1]
  PVE98_04720 (PbpC) [XLD71777.1]
  PVE98_16225 (MrcB) [XLD70250.1]
GT56
  PVE98_18710 [XLD70705.1]
GT81
  PVE98_07350 [XLD72255.1]
GT83
  PVE98_09375 (ArnT) [XLD72844.1]
GT111+GT8
  PVE98_06620 [XLD72121.1]
GT119
  PVE98_14150 (MrdB) [XLD72881.1]
  PVE98_16515 (FtsW) [XLD70304.1]
GT120
  PVE98_18705 (WzyE) [XLD70704.1]
GT121
  PVE98_19185 [XLD70795.1]
GT122
  PVE98_06550 [XLD72107.1]
GTnc
  PVE98_22520 [XLD73510.1]
  PVE98_22260 [XLD73138.1]
CE4
  PVE98_15910 (PuuE) [XLD70193.1]
CE9
  PVE98_14005 (NagA) [XLD69844.1]
CE11
  PVE98_16480 (LpxC) [XLD70297.1]
CBM48+GH13
  PVE98_11930 (GlgX) [XLD69457.1]
  PVE98_11920 (TreZ) [XLD69455.1]
  PVE98_01125 (GlgB) [XLD71117.1]
  PVE98_01130 (GlgX) [XLD71118.1]
CBM50
  PVE98_03800 (NlpD) [XLD71610.1]
  PVE98_07280 [XLD72243.1]
  PVE98_08550 (MepM) [XLD72482.1]
  PVE98_15160 (LysM) [XLD70054.1]
CBM50+CBM50
  PVE98_01980 (AmiB) [XLD71274.1]